# Nitrogen metabolism - Ruminococcus torques
KEGG pathway rto00910
Organism: Ruminococcus torques (Prokaryotes > Bacteria > Clostridia > Mediterraneibacter)
Derived from the reference map by orthology, which does not show that the pathway is active here.
Class: Metabolism > Energy metabolism

[Reactions]
- Nitrogen => Ammonia. 16 ATP + Nitrogen + 8 Reduced ferredoxin + 8 H+ + 16 H2O <=> 16 Orthophosphate + 16 ADP + 8 Oxidized ferredoxin + 2 Ammonia + Hydrogen (R05185, EC 1.18.6.1). Catalysed by nitrogenase iron protein NifH: RTO_03680, RTO_03610.
- Carbamoyl phosphate => Carbamate. ATP + Carbamate <=> ADP + Carbamoyl phosphate (R01395, EC 2.7.2.2). Catalysed by carbamate kinase: RTO_06530, RTO_24200.
- Ammonia => L-Glutamine. ATP + L-Glutamate + Ammonia <=> ADP + Orthophosphate + L-Glutamine (R00253, EC 6.3.1.2). Catalysed by glutamine synthetase: RTO_14420, RTO_29470.
- L-Glutamate <=> Ammonia. L-Glutamate + NADP+ + H2O <=> 2-Oxoglutarate + Ammonia + NADPH + H+ (R00248, EC 1.4.1.13, 1.4.1.4). Catalysed by glutamate dehydrogenase (NADP+): RTO_19900; glutamate synthase (NADPH) large chain: RTO_15840; glutamate synthase (NADPH) small chain: RTO_06290, RTO_15850, RTO_21770.
- L-Glutamine => L-Glutamate. 2 L-Glutamate + NADP+ <=> L-Glutamine + 2-Oxoglutarate + NADPH + H+ (R00114, EC 1.4.1.13). Catalysed by glutamate synthase (NADPH) large chain: RTO_15840; glutamate synthase (NADPH) small chain: RTO_06290, RTO_15850, RTO_21770.
- Hydroxylamine => Ammonia. Ammonia + NAD+ + H2O <=> Hydroxylamine + NADH + H+ (R00143, EC 1.7.99.1). Catalysed by hydroxylamine reductase: RTO_27890.
- 2-Nitropropane => Nitrite. Ethylnitronate + Oxygen + Reduced FMN <=> Acetaldehyde + Nitrite + FMN + H2O (R00025, EC 1.13.12.16). Catalysed by nitronate monooxygenase: RTO_07930.
